Organism: Gordonia alkanivorans CGMCC 6845. Proteins placed by automatic annotation (unreviewed entries).

Other members. Genes: V525_22260 (W9D6M2), V525_17565 (W9D7R9), V525_23100 (W9D8H6), V525_11115 (W9DBP8), V525_14085 (W9DCV5), V525_07285 (W9DDK8), V525_11950 (W9DE17), V525_23105 (W9DE72), V525_11025 (W9DEI8), V525_15435 (W9DHT7), V525_14080 (W9DID0), V525_11030 (W9DJM9)

Pathway: mycobactin biosynthesis (siderophore biosynthesis) in Gordonia alkanivorans CGMCC 6845.
